L-valine biosynthesis in Streptacidiphilus pinicola

Class: Amino-acid biosynthesis. Proteins placed by automatic annotation (unreviewed entries).

Sub-pathway: L-valine from pyruvate
Step 1 of 4: acetolactate synthase (EC 2.2.1.6). Genes: DN069_29560 (A0A2X0IAS8), DN069_29555 (A0A2X0IEK0), DN069_06805 (A0A2X0IMF3), ilvN (DN069_06800, A0A2X0IST9)
  2 pyruvate + H(+) = (2S)-2-acetolactate + CO2 [RHEA:25249]
Step 2 of 4: ketol-acid reductoisomerase (NADP(+)) (EC 1.1.1.86); ketol-acid reductoisomerase [NAD(P)(+)] (EC 1.1.1.383). Genes: ilvC (DN069_29550, A0A2X0IAP9)
  (2R)-2,3-dihydroxy-3-methylbutanoate + NADP(+) = (2S)-2-acetolactate + NADPH + H(+) [RHEA:22068]
  (2R,3R)-2,3-dihydroxy-3-methylpentanoate + NADP(+) = (S)-2-ethyl-2-hydroxy-3-oxobutanoate + NADPH + H(+) [RHEA:13493]
Step 3 of 4: dihydroxy-acid dehydratase (EC 4.2.1.9). Genes: ilvD (DN069_27870, A0A2X0IBR2)
  (2R)-2,3-dihydroxy-3-methylbutanoate = 3-methyl-2-oxobutanoate + H2O [RHEA:24809]
  (2R,3R)-2,3-dihydroxy-3-methylpentanoate = (S)-3-methyl-2-oxopentanoate + H2O [RHEA:27694]
Step 4 of 4: branched-chain-amino-acid transaminase (EC 2.6.1.42). Genes: DN069_29495 (A0A2X0IEI8)
  L-isoleucine + 2-oxoglutarate = (S)-3-methyl-2-oxopentanoate + L-glutamate [RHEA:24801]
  L-leucine + 2-oxoglutarate = 4-methyl-2-oxopentanoate + L-glutamate [RHEA:18321]
  L-valine + 2-oxoglutarate = 3-methyl-2-oxobutanoate + L-glutamate [RHEA:24813]
